Organism: Geobacillus subterraneus. Proteins placed by automatic annotation (unreviewed entries).

Other members. Genes: lspA (GsuE55_16000, A0A679FR84)

Pathway: lipoprotein biosynthesis (signal peptide cleavage) (protein modification) in Geobacillus subterraneus.
